Fatty Acid Metabolism in Desulfitibacter alkalitolerans DSM 16504
Subsystem of EMBL GEMs Desulfitibacter alkalitolerans DSM 16504, a genome-scale metabolic model of Desulfitibacter alkalitolerans DSM 16504. It holds 3 reactions.
The model file names no subsystems; reactions are grouped by the subsystem or pathway that their identifiers have in BiGG, VMH, KEGG or MetaCyc, so a group may be only a fragment of its pathway.

1. Fatty acid oxidation (tetradecanoate)
   ATP + 7 CoA + 6 FAD + 6 H2O + 6 NAD+ + Tetradecanoate (n-C14:0) -> 7 Acetyl-CoA + AMP + 6 FADH2 + 6 H+ + 6 NADH + Diphosphate  (cytosol)

2. Fatty acid oxidation (n-C16:0)
   ATP + 8 CoA + 7 FAD + 7 H2O + Hexadecanoate (n-C16:0) + 7 NAD+ -> 8 Acetyl-CoA + AMP + 7 FADH2 + 7 H+ + 7 NADH + Diphosphate  (cytosol)

3. Fatty acid oxidation (octadecanoate)
   ATP + 9 CoA + 8 FAD + 8 H2O + 8 NAD+ + Octadecanoate (n-C18:0) -> 9 Acetyl-CoA + AMP + 8 FADH2 + 8 H+ + 8 NADH + Diphosphate  (cytosol)